Organism: Arabidopsis thaliana
Source: MapMan bin assignment (Mercator4 X4, Ensembl Plants 39)

Aminotransferase (1):
- AT1G80360 (Pyridoxal phosphate (PLP)-dependent transferases superfamily protein)

Tyrosine (3):
- GSTZ2 (glutathione S-transferase (class zeta) 2)
- HGO (homogentisate 1,2-dioxygenase)
- GSTZ1 (glutathione S-transferase zeta 1)

MapMan bin: Amino acid metabolism > degradation > aromatic amino acid
Identifier: 4.2.8
Parent bin: Amino acid metabolism > degradation
Child terms with annotated genes: Amino acid metabolism > degradation > aromatic amino acid > aromatic-amino-acid aminotransferase (1); Amino acid metabolism > degradation > aromatic amino acid > tyrosine (3)
